MapMan bin: Protein biosynthesis > ribosome biogenesis > large ribosomal subunit (LSU) > LSU processome > pre-60S ribosomal subunit nuclear assembly > assembly factor (SSF1)
Species: Oryza brachyantha
Database: MapMan bin assignment (PLAZA 5.0)
Identifier: 17.1.2.2.1.1
Parent bin: Protein biosynthesis > ribosome biogenesis > large ribosomal subunit (LSU) > LSU processome > pre-60S ribosomal subunit nuclear assembly

Genes assigned to this bin (1):
- LOC102706461 (peter Pan-like protein)
